Glycosphingolipid metabolism

Organism: Danio rerio
Source: Reactome R-DRE-1660662; GO: glycosphingolipid metabolic process (GO:0006687)

Inferred computationally, by protein orthology, from the curated human pathway; names of forms and residue numbers follow that pathway's proteins.

References, PMID: 29747811, 20919643, 29802621

Parent pathway: Sphingolipid metabolism
Sub-pathways:
- Glycosphingolipid biosynthesis
- Glycosphingolipid catabolism

Participating genes (sub-pathways included) (33): A0A286YA46, F1QB82, arsg, arsia, arsj, arsk, asah1b, asah2, b3gnt5a, b4galnt1b, b4galt5, b4galt6, cerk, enpp7.1, gal3st1a, galcb, gba1, gba2, gba3, gla, hexa, neu3.1, neu4, psap, smpd2b, smpd3, smpd4, st3gal5, st6galnac5a, sumf1, sumf2, ugcg, ugt8